A KEGG organism pathway
Organism: Lathyrus oleraceus (garden pea) (Eukaryotes > Plants > Eudicots > Pea family)
Projected from a reference pathway through KEGG orthologs, so not all of it need apply to this organism.

[Interactions and regulation (reference wiring, genes placed by orthology)]
  Key: -> activation, -| inhibition, => induced expression, =| repressed expression, --- binding, -+- dissociation, ..> indirect effect, -/- lost interaction, ... state change.
  127127356 [RAPTOR] --- 127076842 [MTOR]
  127076842 [MTOR] --- 127080610 [MLST8]
  the complex of 127127356 [RAPTOR] + 127076842 [MTOR] + 127080610 [MLST8] -| the complex of 127101407 [ULK2] + 127118595 [ATG13]/127079874 [ATG13]/127106966 [ATG13] + 127138464 [ATG11] + 127074490 [ATG101]/127136645 [ATG101] (phosphorylation)
  the complex of 127127356 [RAPTOR] + 127076842 [MTOR] + 127080610 [MLST8] -> 127081866 [IGBP1]
  127081866 [IGBP1] -> 127119452 [PPP2C] group (127119452 [PPP2C], 127075160 [PPP2C], 127125470 [PPP2C], 127107808 [PPP2C])
  127119452 [PPP2C] group -| the complex of 127101407 [ULK2] + 127118595 [ATG13]/127079874 [ATG13]/127106966 [ATG13] + 127138464 [ATG11] + 127074490 [ATG101]/127136645 [ATG101] (dephosphorylation)
  127101407 [ULK2] -> 127118595 [ATG13]/127079874 [ATG13]/127106966 [ATG13]
  127118595 [ATG13]/127079874 [ATG13]/127106966 [ATG13] --- 127074490 [ATG101]/127136645 [ATG101]; 127138464 [ATG11]
  127138464 [ATG11] --- 127074490 [ATG101]/127136645 [ATG101]
  127119307 [PIK3C3] -> 1-Phosphatidyl-D-myo-inositol (phosphorylation)
  127076607 [ATG10L] -> 127076285 [ATG12]
  127118332 [ATG5] --- 127076285 [ATG12]
  127074008 [ATG16L1]/127083750 [ATG16L1] --- the complex of 127076285 [ATG12] + 127118332 [ATG5]
  the complex of 127074008 [ATG16L1]/127083750 [ATG16L1] + 127076285 [ATG12] + 127118332 [ATG5] -> 127086736 [GABARAP] group (127086736 [GABARAP], 127138791 [GABARAP], 127074162 [GABARAP], 127097260 [GABARAP], 127077964 [GABARAP], 127101082 [GABARAP]) (indirect effect)
  the complex of 127074008 [ATG16L1]/127083750 [ATG16L1] + 127076285 [ATG12] + 127118332 [ATG5] -> 127101373 [ATG3]
  127101373 [ATG3] -> 127086736 [GABARAP] group
  127126892 [ATG4] -> 127086736 [GABARAP] group
  127126892 [ATG4] -| the complex of 127086736 [GABARAP] group + Phosphatidylethanolamine
  127121729 [ATG7]/127107580 [ATG7] -> 127076285 [ATG12]; 127086736 [GABARAP] group

[Genes]
  127127356: regulatory-associated protein of TOR 1 isoform X1 [K07204]
  127076842: serine/threonine-protein kinase TOR isoform X1 [K07203; EC 2.7.11.1]
  127080610: target of rapamycin complex subunit LST8-1 [K08266]
  127101407: serine/threonine-protein kinase ATG1c-like [K08269; EC 2.7.11.1]
  127118595: autophagy-related protein 13a [K08331]
  127079874: autophagy-related protein 13b [K08331]
  127106966: autophagy-related protein 13b-like isoform X1 [K08331]
  127074490: autophagy-related protein 101-like [K19730]
  127136645: LOW QUALITY PROTEIN: autophagy-related protein 101-like [K19730]
  127138464: autophagy-related protein 11 [K08330]
  127081866: PP2A regulatory subunit TAP46 [K17606]
  127119452: serine/threonine-protein phosphatase PP2A catalytic subunit [K04382; EC 3.1.3.16]
  127075160: serine/threonine-protein phosphatase PP2A catalytic subunit-like [K04382; EC 3.1.3.16]
  127125470: serine/threonine-protein phosphatase PP2A catalytic subunit [K04382; EC 3.1.3.16]
  127107808: serine/threonine-protein phosphatase PP2A catalytic subunit [K04382; EC 3.1.3.16]
  127092121: autophagy-related protein 9-like [K17907]
  127126066: autophagy-related protein 9-like isoform X1 [K17907]
  127107669: autophagy-related protein 2 [K17906]
  127138476: autophagy-related protein 18b [K17908]
  127085768: beclin-1-like protein isoform X1 [K08334]
  127119307: phosphatidylinositol 3-kinase, nodule isoform [K00914; EC 2.7.1.137]
  127117927: serine/threonine-protein kinase VPS15 [K08333; EC 2.7.11.1]
  127076285: ubiquitin-like protein ATG12 isoform X1 [K08336]
  127118332: autophagy protein 5 [K08339]
  127074008: autophagy-related protein 16-like [K17890]
  127083750: autophagy-related protein 16-like [K17890]
  127121729: ubiquitin-like modifier-activating enzyme atg7 [K08337]
  127107580: ubiquitin-like modifier-activating enzyme atg7 [K08337]
  127076607: ubiquitin-like-conjugating enzyme ATG10 [K17888]
  127101373: autophagy-related protein 3 [K08343]
  127086736: autophagy-related protein 8C-like [K08341]
  127138791: autophagy-related protein 8i-like [K08341]
  127074162: autophagy-related protein 8f [K08341]
  127097260: autophagy-related protein 8i-like isoform X1 [K08341]
  127077964: autophagy-related protein 8C-like [K08341]
  127101082: autophagy-related protein 8C-like [K08341]
  127126892: cysteine protease ATG4 isoform X1 [K08342; EC 3.4.22.-]

The pathway described above: Autophagy - other - Lathyrus oleraceus (garden pea)
KEGG pathway psat04136
Class: Cellular Processes > Transport and catabolism
